L-phenylalanine biosynthesis in Streptomyces radiopugnans

Class: Amino-acid biosynthesis. Proteins placed by automatic annotation (unreviewed entries).

Sub-pathway: phenylpyruvate from prephenate
Step 1 of 1: prephenate dehydratase (EC 4.2.1.51). Genes: SAMN05216481_103245 (A0A1H9CHZ9)
  prephenate + H(+) = 3-phenylpyruvate + CO2 + H2O [RHEA:21648]
